MapMan bin: External stimuli response > pathogen > defense mechanisms > pathogen polygalacturonase inhibitor (PGIP)
Species: Trifolium pratense
Database: MapMan bin assignment (PLAZA 5.0)
Identifier: 26.9.3.4
Parent bin: External stimuli response > pathogen > defense mechanisms

Genes assigned to this bin (14):
TPR.G23146, TPR.G23788, TPR.G23150, TPR.G13706, TPR.G23816, TPR.G4788, TPR.G19794, TPR.G23785, TPR.G23793, TPR.G23143, TPR.G10371, TPR.G19792, TPR.G23148, TPR.G23837
